MapMan bin: External stimuli response > pathogen > defense mechanisms > WRKY33-dependent plant immunity
Species: Allium sativum
Database: MapMan bin assignment (PLAZA 5.0)
Identifier: 26.9.3.3
Parent bin: External stimuli response > pathogen > defense mechanisms
Child terms with annotated genes: External stimuli response > pathogen > defense mechanisms > WRKY33-dependent plant immunity > transcription factor (WRKY33) (5); External stimuli response > pathogen > defense mechanisms > WRKY33-dependent plant immunity > WRKY33-activating protein (SIB) (6)

External stimuli response > pathogen > defense mechanisms > WRKY33-dependent plant immunity > transcription factor (WRKY33) (5):
Asa3G04989, Asa2G05889, Asa1G03196, Asa4G01296, Asa5G02840

External stimuli response > pathogen > defense mechanisms > WRKY33-dependent plant immunity > WRKY33-activating protein (SIB) (6):
Asa6G01655 Asa1G03974 Asa6G01662 Asa6G01653 Asa0G04415 Asa8G03672
